Organism: Streptococcus bovimastitidis. Proteins placed by automatic annotation (unreviewed entries).

Other members. Genes: A9Q68_03285 (A0A1L8MPA1), A9Q68_03295 (A0A1L8MPH7)

Pathway: isopentenyl diphosphate biosynthesis via mevalonate pathway (isoprenoid biosynthesis) in Streptococcus bovimastitidis.
